Carbamoyl phosphate degradation in Anaerococcus obesiensis

Class: Metabolic intermediate metabolism. Proteins placed by automatic annotation (unreviewed entries).

Sub-pathway: CO(2) and NH(3) from carbamoyl phosphate
Step 1 of 1: carbamate kinase (EC 2.7.2.2). Genes: arcC (I6H46_00395, A0A7T7UU13)
  hydrogencarbonate + NH4(+) + ATP = carbamoyl phosphate + ADP + H2O + H(+) [RHEA:10152]
